Organism: Blautia obeum A2-162. Proteins placed by automatic annotation (unreviewed entries).

Member: phosphopentomutase (EC 5.4.2.7). Genes: deoB (CK5_13890, D4LYX5)
  2-deoxy-alpha-D-ribose 1-phosphate = 2-deoxy-D-ribose 5-phosphate [RHEA:27658]
  alpha-D-ribose 1-phosphate = D-ribose 5-phosphate [RHEA:18793]

Pathway: 5-phospho-alpha-D-ribose 1-diphosphate biosynthesis (metabolic intermediate biosynthesis) in Blautia obeum A2-162.
